Regulon: Seita.5G377100 targets
Species: Setaria italica
Database: PlantRegMap
Method: promoter scan with the factor's binding motif, no further support

Genes with the motif in their promoter (253):
Seita.1G015300, Seita.1G015400, Seita.1G026300, Seita.1G042900, Seita.1G051500, Seita.1G055000, Seita.1G107700, Seita.1G121800, Seita.1G125500, Seita.1G131700, Seita.1G136000, Seita.1G142600, Seita.1G159500, Seita.1G163100, Seita.1G171200, Seita.1G178100, Seita.1G204000, Seita.1G214600, Seita.1G276900, Seita.1G307900, Seita.1G329600, Seita.1G377600, Seita.2G041500, Seita.2G058300, Seita.2G060400,
Seita.2G096400, Seita.2G116100, Seita.2G117000, Seita.2G126900, Seita.2G150400, Seita.2G179100, Seita.2G188200, Seita.2G188900, Seita.2G203300, Seita.2G235700, Seita.2G236800, Seita.2G238500, Seita.2G261300, Seita.2G279900, Seita.2G334000, Seita.2G339900, Seita.2G348100, Seita.2G359700, Seita.2G393400, Seita.2G399900, Seita.2G419100, Seita.2G420000, Seita.2G431800, Seita.3G003200, Seita.3G041100,
Seita.3G048700, Seita.3G056900, Seita.3G058400, Seita.3G060400, Seita.3G079400, Seita.3G103300, Seita.3G135600, Seita.3G142300, Seita.3G148600, Seita.3G152400, Seita.3G159500, Seita.3G161300, Seita.3G175200, Seita.3G191900, Seita.3G215800, Seita.3G249200, Seita.3G253900, Seita.3G295800, Seita.3G309900, Seita.3G315300, Seita.3G357600, Seita.3G360300, Seita.3G406100, Seita.4G019400, Seita.4G020000,
Seita.4G021600, Seita.4G023300, Seita.4G030900, Seita.4G034600, Seita.4G038000, Seita.4G041100, Seita.4G071400, Seita.4G074700, Seita.4G081100, Seita.4G081400, Seita.4G120800, Seita.4G122200, Seita.4G126400, Seita.4G135700, Seita.4G143500, Seita.4G151700, Seita.4G158600, Seita.4G163900, Seita.4G176600, Seita.4G179500, Seita.4G213600, Seita.4G221400, Seita.4G227400, Seita.4G233800, Seita.4G235500,
Seita.4G238800, Seita.4G244900, Seita.4G259100, Seita.4G262500, Seita.4G265000, Seita.4G277500, Seita.4G286400, Seita.5G008600, Seita.5G048000, Seita.5G051200, Seita.5G056100, Seita.5G136000, Seita.5G145800, Seita.5G146000, Seita.5G153900, Seita.5G166000, Seita.5G189000, Seita.5G213800, Seita.5G227500, Seita.5G238800, Seita.5G245500, Seita.5G313100, Seita.5G323500, Seita.5G326300, Seita.5G336400,
Seita.5G346600, Seita.5G355300, Seita.5G364300, Seita.5G369700, Seita.5G392000, Seita.5G398200, Seita.5G440300, Seita.5G442600, Seita.5G445500, Seita.5G452700, Seita.5G460100, Seita.5G470000, Seita.5G470100, Seita.6G006100, Seita.6G020700, Seita.6G025700, Seita.6G033600, Seita.6G068300, Seita.6G101500, Seita.6G112800, Seita.6G113900, Seita.6G121200, Seita.6G130300, Seita.6G131600, Seita.6G143500,
Seita.6G168500, Seita.6G177300, Seita.6G177700, Seita.6G187900, Seita.6G208700, Seita.6G214900, Seita.6G224500, Seita.6G224600, Seita.6G246100, Seita.7G005800, Seita.7G006500, Seita.7G022700, Seita.7G024500, Seita.7G032900, Seita.7G046400, Seita.7G069300, Seita.7G135400, Seita.7G146500, Seita.7G153800, Seita.7G199000, Seita.7G212600, Seita.7G222400, Seita.7G232300, Seita.7G232900, Seita.7G234600,
Seita.7G250100, Seita.7G266800, Seita.7G269600, Seita.7G270600, Seita.7G274900, Seita.7G277900, Seita.7G292500, Seita.7G292600, Seita.7G304800, Seita.8G018500, Seita.8G018700, Seita.8G039700, Seita.8G042600, Seita.8G068300, Seita.8G069700, Seita.8G077600, Seita.8G083100, Seita.8G140400, Seita.8G143500, Seita.8G158900, Seita.8G161400, Seita.8G164300, Seita.8G179700, Seita.8G198400, Seita.8G212900,
Seita.8G214400, Seita.8G214900, Seita.8G246900, Seita.9G006900, Seita.9G012200, Seita.9G018400, Seita.9G020700, Seita.9G035600, Seita.9G043600, Seita.9G064100, Seita.9G086100, Seita.9G088400, Seita.9G091800, Seita.9G113300, Seita.9G121500, Seita.9G124400, Seita.9G138400, Seita.9G151500, Seita.9G152900, Seita.9G157800, Seita.9G162900, Seita.9G163600, Seita.9G168000, Seita.9G171800, Seita.9G184000,
Seita.9G198700, Seita.9G215200, Seita.9G216000, Seita.9G233200, Seita.9G233300, Seita.9G253600, Seita.9G255000, Seita.9G291700, Seita.9G346200, Seita.9G346300, Seita.9G376100, Seita.9G406800, Seita.9G424200, Seita.9G460700, Seita.9G480600, Seita.9G481100, Seita.9G493300, Seita.9G504900, Seita.9G512300, Seita.9G516400, Seita.9G526300, Seita.9G529900, Seita.9G532900, Seita.9G555000, Seita.9G563700,
Seita.9G569100, Seita.9G573300, Seita.J013300
